Bcl9
Organism: Rattus norvegicus (translated from human by orthology)
Evidence: text mining, prediction, high-throughput screens or automatic expansion of pathway diagrams; not curated as such by hand
Identifier: A0A8I6GB32

Text-mined or predicted regulation:
- A6JJR8 acts on Bcl9 [NetworKIN; PMID 17570479]
- Cdk2 acts on Bcl9 [NetworKIN; PMID 17570479]
- Gsk3b acts on Bcl9 [NetworKIN; PMID 17570479]
- Mapk3 (Mitogen-activated protein kinase 3) acts on Bcl9 [NetworKIN; PMID 17570479]
- Foxa1 regulates transcription of Bcl9 [PAZAR, DoRothEA confidence D; PMID 21572391]
- Transcription factors without a cited paper, each regulates transcription of Bcl9: A0A8I5ZMQ8, Egr1, Ets1, Fos, Gata3, Hnf4a, Prdm14, Runx1, Tfap2c [PAZAR, DoRothEA confidence D]; A6ILF7, B0BMU5, Foxj2, Hnf1b, Nr1h2, Pdx1, Sox9, Znf740 [ReMap, DoRothEA confidence D]; Sp1 [ARACNe-GTEx, ReMap, DoRothEA confidence C]